VEGF signaling pathway - Chrysemys picta (western painted turtle)
KEGG pathway cpic04370
Organism: Chrysemys picta (western painted turtle) (Eukaryotes > Animals > Reptiles > Testudines)
Projected from a reference pathway through KEGG orthologs, so not all of it need apply to this organism.
Class: Environmental Information Processing > Signal transduction

There is now much evidence that VEGFR-2 is the major mediator of VEGF-driven responses in endothelial cells and it is considered to be a crucial signal transducer in both physiologic and pathologic angiogenesis. The binding of VEGF to VEGFR-2 leads to a cascade of different signaling pathways, resulting in the up-regulation of genes involved in mediating the proliferation and migration of endothelial cells and promoting their survival and vascular permeability. For example, the binding of VEGF to VEGFR-2 leads to dimerization of the receptor, followed by intracellular activation of the PLCgamma;PKC-Raf kinase-MEK-mitogen-activated protein kinase (MAPK) pathway and subsequent initiation of DNA synthesis and cell growth, whereas activation of the phosphatidylinositol 3' -kinase (PI3K)-Akt pathway leads to increased endothelial-cell survival. Activation of PI3K, FAK, and p38 MAPK is implicated in cell migration signaling.

Interactions and regulation (reference wiring, genes placed by orthology):
- Key: -> activation, -| inhibition, => induced expression, =| repressed expression, --- binding, -+- dissociation, ..> indirect effect, -/- lost interaction, ... state change.
- VEGFB/VEGFA -> KDR
- KDR -> SH2D2A; PLCG1/PLCG2/101930905 [PLCG1]; SHC2; PTK2; 135975736 [PXN]; CDC42; PIK3CD group (PIK3CD, PIK3CA, PIK3CB, PIK3R2, PIK3R3, PIK3R1); SRC
- PLCG1/PLCG2/101930905 [PLCG1] -> PPP3CA group (PPP3CA, PPP3CC, PPP3CB, PPP3R1); PLA2G4F group (PLA2G4F, PLA2G4A, 101934086 [PLA2G4], 101934370 [PLA2G4], 101934642 [PLA2G4], 101934938 [PLA2G4], 101935221 [PLA2G4], 101935501 [PLA2G4], 101935895 [PLA2G4], 101942789 [PLA2G4], 101949272 [PLA2G4], 101951104 [PLA2G4], 112060933 [PLA2G4]); NOS3 via Calcium cation
- PLCG1/PLCG2/101930905 [PLCG1] -> PRKCA/PRKCB/PRKCG via Diacylglycerol
- PLCG1/PLCG2/101930905 [PLCG1] --- SH2D2A
- PRKCA/PRKCB/PRKCG -> RAF1
- PRKCA/PRKCB/PRKCG -> SPHK1/SPHK2 (phosphorylation)
- SPHK1/SPHK2 ..> HRAS group (HRAS, KRAS, NRAS, 101951310 [KRAS])
- HRAS group -> RAF1
- RAF1 -> MAP2K1/MAP2K2 (phosphorylation)
- MAP2K1/MAP2K2 -> MAPK1/MAPK3 (phosphorylation)
- MAPK1/MAPK3 -> PLA2G4F group
- PPP3CA group -> NFATC2 (dephosphorylation)
- NFATC2 => PTGS2
- SRC -> PIK3CD group
- PIK3CD group -> RAC1/RAC2/RAC3; AKT1/AKT2/AKT3 via Phosphatidylinositol-3,4,5-trisphosphate
- AKT1/AKT2/AKT3 -> NOS3 (phosphorylation)
- AKT1/AKT2/AKT3 -| CASP9; BAD (phosphorylation)
- CDC42 -> MAPK13 group (MAPK13, MAPK14, MAPK12, MAPK11)
- MAPK13 group -> MAPKAPK2/MAPKAPK3 (phosphorylation)
- MAPKAPK2/MAPKAPK3 -> HSPB1 (phosphorylation)

Genes:
- PIK3CD (101934126): phosphatidylinositol 4,5-bisphosphate 3-kinase catalytic subunit delta isoform [K00922; EC 2.7.1.153]
- PIK3CA (101935421): phosphatidylinositol 4,5-bisphosphate 3-kinase catalytic subunit alpha isoform isoform X1 [K00922; EC 2.7.1.153]
- PIK3CB (101940315): phosphatidylinositol 4,5-bisphosphate 3-kinase catalytic subunit beta isoform isoform X1 [K00922; EC 2.7.1.153]
- 101930905: 1-phosphatidylinositol 4,5-bisphosphate phosphodiesterase gamma-1-like [K01116; EC 3.1.4.11]
- PLCG1 (101935550): 1-phosphatidylinositol 4,5-bisphosphate phosphodiesterase gamma-1 isoform X2 [K01116; EC 3.1.4.11]
- BAD (101939860): Bcl-2-antagonist of cell death [K02158]
- PIK3R2 (101945673): phosphatidylinositol 3-kinase regulatory subunit beta isoform X1 [K02649]
- PIK3R3 (101947423): phosphatidylinositol 3-kinase regulatory subunit gamma isoform X1 [K02649]
- PIK3R1 (101953817): phosphatidylinositol 3-kinase regulatory subunit alpha isoform X1 [K02649]
- PRKCA (101949360): protein kinase C alpha type isoform X1 [K02677; EC 2.7.11.13]
- HRAS (101937663): GTPase HRas [K02833]
- PPP3CA (101933990): serine/threonine-protein phosphatase 2B catalytic subunit [K04348; EC 3.1.3.16]
- PPP3CC (101940511): serine/threonine-protein phosphatase 2B catalytic subunit [K04348; EC 3.1.3.16]
- PPP3CB (101940788): serine/threonine-protein phosphatase 2B catalytic subunit [K04348; EC 3.1.3.16]
- RAF1 (101933019): RAF proto-oncogene serine/threonine-protein kinase [K04366; EC 2.7.11.1]
- MAP2K1 (101949355): mitogen-activated protein kinase kinase 1 [K04368; EC 2.7.12.2]
- MAP2K2 (101938330): mitogen-activated protein kinase kinase 2 [K04369; EC 2.7.12.2]
- MAPK1 (101936664): mitogen-activated protein kinase 1 isoform X2 [K04371; EC 2.7.11.24]
- MAPK3 (101937531): mitogen-activated protein kinase 3 isoform X1 [K04371; EC 2.7.11.24]
- RAC1 (101942767): ras-related C3 botulinum toxin substrate 1 isoform X1 [K04392]
- CDC42 (101940859): cell division control protein 42 homolog isoform X3 [K04393]
- CASP9 (101944555): LOW QUALITY PROTEIN: caspase-9 [K04399; EC 3.4.22.62]
- MAPK13 (101946632): p38 MAP kinase [K04441; EC 2.7.11.24]
- MAPK14 (101948637): p38 MAP kinase [K04441; EC 2.7.11.24]
- MAPK12 (101952286): p38 MAP kinase [K04441; EC 2.7.11.24]
- MAPK11 (101952546): p38 MAP kinase [K04441; EC 2.7.11.24]
- MAPKAPK2 (101936401): mitogen-activated protein kinase-activated protein kinase 2 [K04443; EC 2.7.11.1]
- MAPKAPK3 (101934644): mitogen-activated protein kinase-activated protein kinase 3 [K04444; EC 2.7.11.1]
- HSPB1 (101932293): heat shock protein beta-1 [K04455]
- AKT1 (101944155): RAC serine/threonine-protein kinase [K04456; EC 2.7.11.1]
- AKT2 (101946335): RAC serine/threonine-protein kinase [K04456; EC 2.7.11.1]
- AKT3 (101946510): RAC serine/threonine-protein kinase [K04456; EC 2.7.11.1]
- SPHK1 (101949496): sphingosine kinase [K04718; EC 2.7.1.91]
- SPHK2 (101953391): sphingosine kinase [K04718; EC 2.7.1.91]
- KDR (101936813): kinase insert domain protein receptor [K05098; EC 2.7.10.1]
- VEGFB (101942497): vascular endothelial growth factor A [K05448]
- VEGFA (101951073): vascular endothelial growth factor A [K05448]
- SRC (101933235): proto-oncogene tyrosine-protein kinase Src isoform X1 [K05704; EC 2.7.10.2]
- PTK2 (101943190): focal adhesion kinase 1 [K05725; EC 2.7.10.2]
- 135975736: paxillin [K05760]
- PLCG2 (101932685): 1-phosphatidylinositol 4,5-bisphosphate phosphodiesterase gamma-2 [K05859; EC 3.1.4.11]
- PPP3R1 (112060381): serine/threonine-protein phosphatase 2B regulatory subunit [K06268]
- KRAS (101940651): GTPase KRas isoform X1 [K07827]
- 101951310: GTPase HRas-like isoform X1 [K07827]
- NRAS (101949923): GTPase NRas [K07828]
- RAC2 (101933538): Ras-related C3 botulinum toxin substrate 2 [K07860]
- RAC3 (101934732): Ras-related C3 botulinum toxin substrate 3 [K07861]
- SH2D2A (101951849): SH2 domain-containing protein 2A [K08273]
- PTGS2 (101941281): prostaglandin-endoperoxide synthase 2 [K11987; EC 1.14.99.1]
- NOS3 (101952927): nitric oxide synthase, endothelial isoform X1 [K13242; EC 1.14.13.39]
- 101934086: cytosolic phospholipase A2 epsilon-like [K16342; EC 3.1.1.4]
- 101934370: cytosolic phospholipase A2 epsilon-like [K16342; EC 3.1.1.4]
- 101934642: cytosolic phospholipase A2 epsilon-like [K16342; EC 3.1.1.4]
- 101934938: cytosolic phospholipase A2 epsilon isoform X1 [K16342; EC 3.1.1.4]
- 101935221: cytosolic phospholipase A2 epsilon-like [K16342; EC 3.1.1.4]
- 101935501: cytosolic phospholipase A2 zeta-like [K16342; EC 3.1.1.4]
- PLA2G4F (101935773): cytosolic phospholipase A2 zeta isoform X1 [K16342; EC 3.1.1.4]
- 101935895: cytosolic phospholipase A2 gamma-like [K16342; EC 3.1.1.4]
- 101942789: cytosolic phospholipase A2 gamma-like [K16342; EC 3.1.1.4]
- PLA2G4A (101948562): cytosolic phospholipase A2 isoform X1 [K16342; EC 3.1.1.4]
- 101949272: cytosolic phospholipase A2 gamma-like isoform X1 [K16342; EC 3.1.1.4]
- 101951104: cytosolic phospholipase A2 beta [K16342; EC 3.1.1.4]
- 112060933: LOW QUALITY PROTEIN: cytosolic phospholipase A2 gamma-like [K16342; EC 3.1.1.4]
- NFATC2 (101943882): nuclear factor of activated T-cells, cytoplasmic 2 [K17332]
- SHC2 (101944228): SHC-transforming protein 2 [K17447]
- PRKCB (101951581): protein kinase C beta type isoform X1 [K19662; EC 2.7.11.13]
- PRKCG (101937053): LOW QUALITY PROTEIN: protein kinase C gamma type [K19663; EC 2.7.11.13]
